Organism: Homo sapiens
Evidence: text mining, prediction, high-throughput screens or automatic expansion of pathway diagrams; not curated as such by hand

Text-mined or predicted regulation:
1. Transcription factors without a cited paper, each regulates transcription of [this gene product]: CEBPA, CTCF, E2F1, EGR1, ESR1, ETS1, FOS, FOXA1, GATA2, GATA3, HNF4A [PAZAR, DoRothEA confidence D]; ELF1, RAD21 [ENCODE-proximal]; SNAPC4 [ReMap, DoRothEA confidence D]

Target: EDEM2
Identifier: Q9BV94
Protein name: ER degradation-enhancing alpha-mannosidase-like protein 2